# Phenylalanine, tyrosine and tryptophan biosynthesis - Pseudomonas atacamensis
KEGG pathway pata00400
Organism: Pseudomonas atacamensis (Prokaryotes > Bacteria > other Gammaproteobacteria > Pseudomonas)
Genes are placed on KEGG's reference pathway by orthology. The organism may not use every step.
Only part of this genome's gene assignments is listed here.
Class: Metabolism > Amino acid metabolism

## Tryptophan biosynthesis, chorismate => tryptophan (module M00023, complete in this genome)
1. Chorismate => Anthranilate. Chorismate + Ammonia <=> Anthranilate + Pyruvate + H2O (R00985, EC 4.1.3.27). Catalysed by anthranilate synthase component II: JWU58_03430. Alternatively: Chorismate + L-Glutamine <=> Anthranilate + Pyruvate + L-Glutamate (R00986, EC 4.1.3.27). Catalysed by anthranilate synthase component II: JWU58_03430.
2. Anthranilate <=> N-(5-Phospho-D-ribosyl)anthranilate. N-(5-Phospho-D-ribosyl)anthranilate + Diphosphate <=> Anthranilate + 5-Phospho-alpha-D-ribose 1-diphosphate (R01073, EC 2.4.2.18). Catalysed by anthranilate phosphoribosyltransferase: trpD (JWU58_03435).
3. N-(5-Phospho-D-ribosyl)anthranilate <=> 1-(2-Carboxyphenylamino)-1-deoxy-D-ribulose 5-phosphate. Reaction R03509.
4. 1-(2-Carboxyphenylamino)-1-deoxy-D-ribulose 5-phosphate <=> Indoleglycerol phosphate. 1-(2-Carboxyphenylamino)-1-deoxy-D-ribulose 5-phosphate <=> Indoleglycerol phosphate + CO2 + H2O (R03508, EC 4.1.1.48). Catalysed by indole-3-glycerol phosphate synthase: trpC (JWU58_03440).
5. Indoleglycerol phosphate <=> L-Tryptophan. L-Serine + Indoleglycerol phosphate <=> L-Tryptophan + D-Glyceraldehyde 3-phosphate + H2O (R02722, EC 4.2.1.20). Catalysed by tryptophan synthase beta chain: trpB (JWU58_00070).

## Shikimate pathway, phosphoenolpyruvate + erythrose-4P => chorismate (module M00022, complete in this genome)
1. Phosphoenolpyruvate + D-Erythrose 4-phosphate => 2-Dehydro-3-deoxy-D-arabino-heptonate 7-phosphate. Reaction R01826.
2. 2-Dehydro-3-deoxy-D-arabino-heptonate 7-phosphate => 3-Dehydroquinate. 2-Dehydro-3-deoxy-D-arabino-heptonate 7-phosphate <=> 3-Dehydroquinate + Orthophosphate (R03083, EC 4.2.3.4). Catalysed by 3-dehydroquinate synthase: aroB (JWU58_25355).
3. 3-Dehydroquinate <=> 3-Dehydroshikimate. 3-Dehydroquinate <=> 3-Dehydroshikimate + H2O (R03084, EC 4.2.1.10). Catalysed by 3-dehydroquinate dehydratase II: aroQ (JWU58_04515), aroQ (JWU58_24295).
4. 3-Dehydroshikimate <=> Shikimate. Reaction R02413.
5. Shikimate => Shikimate 3-phosphate. ATP + Shikimate <=> ADP + Shikimate 3-phosphate (R02412, EC 2.7.1.71). Catalysed by shikimate kinase: aroK (JWU58_25360).
6. Shikimate 3-phosphate <=> 5-O-(1-Carboxyvinyl)-3-phosphoshikimate. Reaction R03460.
7. 5-O-(1-Carboxyvinyl)-3-phosphoshikimate => Chorismate. 5-O-(1-Carboxyvinyl)-3-phosphoshikimate <=> Chorismate + Orthophosphate (R01714, EC 4.2.3.5). Catalysed by chorismate synthase: aroC (JWU58_18790).

## Phenylalanine biosynthesis, chorismate => phenylpyruvate => phenylalanine (module M00024, complete in this genome)
1. Chorismate <=> Prephenate (R01715, EC 5.4.99.5). Catalysed by chorismate mutase / prephenate dehydratase: pheA (JWU58_08535).
2. Prephenate => Phenylpyruvate. Prephenate <=> Phenylpyruvate + H2O + CO2 (R01373, EC 4.2.1.51). Catalysed by chorismate mutase / prephenate dehydratase: pheA.
3. Phenylpyruvate <=> L-Phenylalanine. Reaction R00694.

## Further reactions
* L-Arogenate => L-Phenylalanine. L-Arogenate <=> L-Phenylalanine + H2O + CO2 (R00691, EC 4.2.1.51). Catalysed by chorismate mutase / prephenate dehydratase: pheA.
* Indoleglycerol phosphate <=> Indole. Indoleglycerol phosphate <=> Indole + D-Glyceraldehyde 3-phosphate (R02340, EC 4.2.1.20). Catalysed by tryptophan synthase beta chain: trpB.
* Indole => L-Tryptophan. L-Serine + Indole <=> L-Tryptophan + H2O (R00674, EC 4.2.1.20). Catalysed by tryptophan synthase beta chain: trpB.

## Modules complete in this genome
* Shikimate pathway, phosphoenolpyruvate + erythrose-4P => chorismate (M00022)
* Tryptophan biosynthesis, chorismate => tryptophan (M00023)
* Phenylalanine biosynthesis, chorismate => phenylpyruvate => phenylalanine (M00024)
